# Carbapenem biosynthesis - Streptomyces scabiei
KEGG pathway scb00332
Organism: Streptomyces scabiei (Prokaryotes > Bacteria > Actinomycetota > Streptomyces)
Derived from the reference map by orthology, which does not show that the pathway is active here.
Class: Metabolism > Biosynthesis of other secondary metabolites

Carbapenems are broad-spectrum beta-lactam antibiotics, which are often considered as the antibiotics of last resort. A naturally occurring carbapenem, thienamycin, was first discovered in Streptomyces cattleya. This diagram shows how a simple carbapenem, carbapenem-3-carboxylate, is synthesized from malonyl-CoA and pyrroline-5-carboxylate. For structurally complex carbapenems, such as thienamycin, olivanic acid, epi-thienamycin and carbapenems of the OA-6129 group, uncertainty remains about the mechanism and timing for the inversion of the C-5 carbapenam bridgehead, the desaturation of the C-2/C-3 bond and the attachment of the C-2 and C-6 side chains.

## Reactions
  L-Glutamate => L-Glutamyl 5-phosphate. ATP + L-Glutamate <=> ADP + L-Glutamyl 5-phosphate (R00239, EC 2.7.2.11). Catalysed by glutamate 5-kinase: proB (SCAB_60201).
  L-Glutamyl 5-phosphate => L-Glutamate 5-semialdehyde. L-Glutamate 5-semialdehyde + Orthophosphate + NADP+ <=> L-Glutamyl 5-phosphate + NADPH + H+ (R03313, EC 1.2.1.41). Catalysed by glutamate-5-semialdehyde dehydrogenase: proA (SCAB_60221).

## Compounds on the reference map, across all species
CoA; L-Glutamate; Malonyl-CoA; L-Cysteine; L-Proline; Pantetheine; Pantetheine 4'-phosphate; L-Glutamate 5-semialdehyde; L-Glutamyl 5-phosphate; (S)-1-Pyrroline-5-carboxylate; Thienamycin; (5R)-Carbapen-2-em-3-carboxylate; Epithienamycin E; (2S,5S)-trans-Carboxymethylproline; (3S,5S)-Carbapenam-3-carboxylic acid; 8-Dehydroxythienamycin; Northienamycin; OA-6129 B1; OA-6129 B2; N-Acetylthienamycin; Epithienamycin F; OA-6129 A; OA-6129 C; MM 4550; Deacetylepithienamycin F; C20817; C20818; C20819; 2,3-Dihydrothienamycin; C20821; C20822; C20823

## Related pathways
  Arginine and proline metabolism
